A KEGG organism pathway
Organism: Croceibacter atlanticus (Prokaryotes > Bacteria > Bacteroidota > Croceibacter)
Derived from the reference map by orthology, which does not show that the pathway is active here.

## Reactions
* L-Tyrosine <=> 3-(4-Hydroxyphenyl)pyruvate. L-Tyrosine + 2-Oxoglutarate <=> 3-(4-Hydroxyphenyl)pyruvate + L-Glutamate (R00734, EC 2.6.1.1, 2.6.1.9). Catalysed by aspartate aminotransferase: CA2559_07350, CA2559_07891; histidinol-phosphate aminotransferase: CA2559_09006.

This pathway is Novobiocin biosynthesis - Croceibacter atlanticus.
KEGG pathway cat00401
Class: Metabolism > Biosynthesis of other secondary metabolites
